Organism: Gallus gallus
Source: TargetScanHuman 8.0
Method: default predictions from seed matches in 3' UTRs; a lower score predicts stronger repression; sites lie in this species' sequence aligned to the human 3' UTR, and genes are matched by the human symbol

Cumulative weighted context++ score -0.4 or lower (186):
ABHD4, ADIPOR2, ADRB1, ADSS2, ANGPTL1, ANO1, APPL1, ARFIP1, ARMC8, ARRDC3, ATL2, ATXN7, ATXN7L1, BTF3L4, BTG1, C2CD5, CBX7, CCDC126, CCDC144A, CCDC6, CCM2, CCND1, CCND2, CCNL1, CEP350,
CHIC1, CHST1, CLOCK, CNOT6, CNOT6L, CNOT7, CNRV10, CRACD, CREBRF, CTDSPL2, DDX3Y, DLG5, DNAAF9, DNAJA2, E2F8, EDNRB, EFNB2, ELL2, ELOVL5, EPHX3, EPN2, ESR1, EXOC6B, FAM104B, FAM155A,
FAM179B, FAM43A, FAM76B, FBXO8, FOXF2, FOXP1, FOXP2, G3BP2, GABRA1, GNAQ, GOLGA6L10, GOLGA6L4, GOLGA6L9, GOLGA8A, GOLGA8B, GOLGA8F, GOLGA8G, GOLGA8I, GOLGA8J, GOLGA8M, GOLGA8N, GOLGA8O, GOLGA8R, GPCPD1, GPR137C,
GULP1, HBP1, HIPK3, ID2, ITSN1, JAZF1, KBTBD8, KCNA4, KIAA2013, KLF12, KLF13, KLF6, KLF7, KPNA6, LCLAT1, LOC107048990, LONRF1, LRP2, MAP3K2, MBNL2, MFAP3L, MGAT5, MID1, MKL2, MPPED2,
MYBL1, MYCL, MYCN, MYLIP, NEUROD1, NFATC2, NPAS2, OTUD1, PCDHA1, PCDHA11, PCDHA12, PCDHA2, PCDHA3, PCDHA4, PCDHA5, PCDHA6, PCDHA7, PCDHA8, PCDHA9, PDXDC1, PHTF2, PIK3CB, PIK3R3, PMEPA1, PPTC7,
PRICKLE2, PRKACB, PRKX, PTEN, PTPRG, QKI, RAB18, RAB8B, RAP1A, RAP1B, RAP2C, RFX4, RHOB, RNF11, RNF145, RNF165, RNF38, ROR1, RORA, RP13-996F3.5, RSPH10B, RTN1, SBF2, SEC61A2, SGK1,
SHCBP1, SLC25A6, SLC35F1, SLC6A11, SNAP25, SOCS3, SPOCK1, STK35, STOX2, SYT1, TAB3, TESK2, TET3, TGFBRAP1, TGOLN2, UBL3, USP6, VPS4B, WDR1, WDR20, WDR44, WNT7B, WWP1, ZBTB10, ZBTB18,
ZDHHC18, ZDHHC7, ZFP91, ZFPM2, ZMYND11, ZMYND19, ZNF367, ZNF516, ZNF521, ZNF711, ZPLD1

Score from -0.4 to -0.2 (251):
DCUN1D1, LBH, CARMIL1, KDM6A, ZNF804A, CELSR1, FHIP1A, SH3RF3, SMOC2, SLC24A3, ABR, ADAMTS17, UTY, RIN2, ARRDC4, ATP11A, CEP170, SLC30A5, STRN3, KIF3A, NRBP1, PHIP, BMP3, GOLGA8K, PHAF1,
SKIDA1, PIK3CA, MLLT10, KLHL11, KIF13A, BNC2, EIF4G2, PTP4A1, SYBU, TXLNG, RABGAP1, KALRN, MSMO1, BTBD7, CPEB3, PDIK1L, L3MBTL3, PCGF5, ASXL2, SAMD4A, PTGES3, ENC1, VGLL4, MAPK3, BRD10,
KIF1B, KCTD16, C16orf52, MAGI2, MTMR10, DOCK10, YTHDF2, CAB39, TNKS, GTF2A1, CERT1, PPP2R5A, EIF4A2, VCF1, MEF2A, CDC42BPA, DOCK4, OSBPL10, RBMS3, ABHD17C, RASGRF2, NCKAP5, SERINC3, HOMER1, NPEPL1,
RUNX1T1, LRIG1, CHD5, SEC24D, ZNF827, DMXL2, RNF111, VTI1A, EMX2, SRSF6, PDCD6, WDFY3, DKFZP779J2370, DSCAM, PHF12, KLHL20, TM9SF3, ZNF644, KCNJ2, LHX9, MEMO1, GRB10, HOXA5, SCN2A, RAPGEF2,
EPC2, ST3GAL5, EPS15, RIMS2, STK26, DCUN1D4, UTP11, CDH20, CLCN6, MN1, SPEN, NFATC1, BRWD3, NME7, SMARCA2, MAP4K3, KIT, GOLGA6C, FRS2, FAM155B, ADAM12, DUSP7, GMFB, SLC6A6, ZER1,
ATP2B2, AKAP1, SYT11, USP8, RNF216, PTPN14, ITGBL1, AMMECR1L, USP12, GTF2H1, LSM12, PRKAR2A, JARID2, MAPK4, PPP2R5E, PPP6R3, BTAF1, CBFB, SULF1, ARL8A, MBNL3, NFIA, ARID4B, SEPTIN7, PEX5L,
CAPRIN2, AFTPH, SNX27, CUL5, LAPTM4A, MBNL1, GSC, HPRT1, DDX6, PPFIA2, NAV3, EPC1, SATB1, ATF2, HHIP, S1PR1, CACNA1C, B4GALT5, RGMB, STK33, EPG5, RBMS1, GOLGA6D, RELCH, INHBA,
RASA1, TBC1D8, RGL1, REEP1, ENAH, SMURF1, PCDHAC2, NAALADL2, FAM69A, TIA1, PCDH10, HS3ST5, PPP1R15B, PCDHAC1, ATG16L2, KCNJ6, ZFAND6, ATXN1, GLCCI1, ITPKC, CRMP1, ARHGAP12, ABCA1, LEMD3, MTF2,
DLX1, CLTC, PITPNM2, TNRC6B, GRAMD1B, SMARCD2, ARHGAP1, RNF44, MICAL3, JADE1, XYLT1, YES1, BICD1, CADM2, NBEAL1, AFF1, TAFA1, INHBB, TCIM, PRKCE, SOS2, MECOM, PCDH1, ARID5B, CLIP1,
ADAMTS20, ELK3, CNKSR2, FBXW11, ITCH, BMPR2, CPEB1, TNRC6A, EYA1, CNR1, MSI2, RAI2, VSTM2B, STAM, CALD1, FMR1, SECISBP2L, DTNA, PLCL2, PI15, ASB7, ANXA7, NPTN, TMEM64, AEBP2,
FBXO30

Score weaker than -0.2, or not scored (241):
PURG, RAPH1, PTCHD4, TMEM47, GOLGA6A, PROX1, WAC, CELF1, CAPRIN1, BAMBI, CAMSAP1, DNMT3A, HCFC2, SOCS6, SCML2, CBLN2, SYNCRIP, GARRE1, AGO3, DSEL, UBN1, VAV2, THSD7A, UBB, TAF4,
PGM2L1, CAST, BPTF, CACUL1, UBE2D2, MASTL, CTIF, ATXN1L, NBEA, ADGRL3, ZNRF2, CYLD, STK39, KAZN, NRARP, KPNA4, FOSL2, ARID1A, ATP2A2, ETNK1, POU2F1, SNX18, ZEB2, PLPP3, TRIM33,
BRD1, DDX3X, BICC1, LRCH1, MTCL1, PPP1R12A, MIER1, UBE2A, TLN2, KLF10, PPM1A, LEPROTL1, ACSL1, ROBO2, SPTY2D1, MFSD6, TSC1, PKNOX1, KRAS, RP1-170O19.20, PNRC1, GOLGA8H, SIPA1L1, USP13, TNRC6C,
SRGAP3, NMT2, PLPPR5, CPEB4, SOX5, HEY2, LIN9, GALNT1, LGALSL, HIPK1, SNIP1, ZFYVE9, IP6K1, EXOC5, MAP1B, VPS35, CCSER2, HS2ST1, HDAC4, SPATA2, CBLB, CDH11, IGF1, ARHGEF26, TBC1D14,
SLITRK2, HOXA9, ASAP2, LRRC40, SOX4, THBS1, EBF1, MPRIP, FNDC3A, NCKAP1, UBXN2B, LNPEP, DICER1, THBS2, ADAMTS18, WDR45B, MXD1, ADGRL2, FBXO28, MEX3A, INSIG1, BCL2L11, DYNC1LI2, EBF2, RCOR3,
VAPA, HOXD4, ONECUT1, VKORC1L1, RAB14, PRKAA2, RRAGD, GOLGA6B, GSPT2, SETD9, GLIS2, SPRED2, RPRD2, LONRF3, THRB, AKT3, SAMD8, HECW2, INO80, KCNC2, ARFGEF1, ANKIB1, FXR1, GRM4, CSMD1,
MON2, ADD3, RBM3, SUN1, SEMA6D, ARPP19, NUFIP2, YAF2, ATP2C1, NPAS3, SUZ12, SPIRE1, UGT8, NR3C2, WDR6, NACC2, EGFLAM, GAPVD1, NOL4, LRP12, SIK3, EFR3A, LIMD2, EMC7, ACP1,
FNDC3B, MYT1L, RAB1B, ARHGAP5, DCUN1D3, MEF2C, ATP10A, GBP2, NHS, SOX6, MACF1, REST, TFDP2, ATG14, CCN2, COL1A2, VPS37A, NLK, PLAG1, ERBB4, ADNP, MED26, SH3D19, LRIG3, SLMAP,
SOCS5, RASGEF1A, IGFBP5, UHRF2, RBFOX2, RICTOR, HIPK2, KDM2A, CBX6, RAPGEF4, IREB2, HLF, MIPOL1, ACSL4, TOR1B, PTPRD, PLCL1, SGCD, C1GALT1C1, TSHZ3, MTUS1, EFNA5, ZNRF3, SLC24A4, IVNS1ABP,
RALGPS2, RP13-996F3.4, IGF1R, SMOC1, USP31, FAT3, CASZ1, NFIB, GAREM1, NDUFB9, IL1RAPL1, SMURF2, ZBTB20, JCAD, KDM2B, SBNO1

microRNA family: miR-19-3p (seed GUGCAAA)
Members: gga-miR-19a-3p UGUGCAAAUCUAUGCAAAACUGA; gga-miR-19b-3p UGUGCAAAUCCAUGCAAAACUGA
